Multi-process regulation > phosphatidylinositol and inositol phosphate system > degradation > SAC phosphoinositide phosphatase activities > SAC-group-I phosphoinositide 3,5-phosphatase
Coffea canephora, MapMan bin assignment (PLAZA 5.0)

Identifier: 27.5.2.7.1
Parent bin: Multi-process regulation > phosphatidylinositol and inositol phosphate system > degradation > SAC phosphoinositide phosphatase activities

Genes assigned to this bin (3):
- Cc04_g00880
- Cc06_g12710
- Cc10_g10150
